Organism: Aquamicrobium aerolatum DSM 21857. Proteins placed by automatic annotation (unreviewed entries).

Member: acyl phosphate:glycerol-3-phosphate acyltransferase (EC 2.3.1.275). Genes: plsY (SAMN03080618_01098, A0A1I3K901)
  an acyl phosphate + sn-glycerol 3-phosphate = a 1-acyl-sn-glycero-3-phosphate + phosphate [RHEA:34075]
Member: phosphate acyltransferase (EC 2.3.1.274). Genes: plsX (SAMN03080618_02063, A0A1I3NFA0)
  a fatty acyl-[ACP] + phosphate = an acyl phosphate + holo-[ACP] [RHEA:42292]

Pathway: phospholipid metabolism (lipid metabolism) in Aquamicrobium aerolatum DSM 21857.
